DNA damage response > homologous recombination repair (HR) > ssDNA endonuclease (COM1/SAE2)
Vanilla planifolia, MapMan bin assignment (PLAZA 5.0)

Identifier: 14.3.7
Parent bin: DNA damage response > homologous recombination repair (HR)

Genes assigned to this bin (1):
- HPP92_006144
